MapMan bin: Solute transport > primary active transport > V-type ATPase complex > peripheral V1 subcomplex > subunit A
Species: Manihot esculenta
Database: MapMan bin assignment (MapMan store resource 540)
Identifier: 24.1.1.2.1
Parent bin: Solute transport > primary active transport > V-type ATPase complex > peripheral V1 subcomplex

Genes assigned to this bin (2):
- LOC110599878 (V-type proton ATPase catalytic subunit A)
- LOC110617469 (V-type proton ATPase catalytic subunit A)
